Organism: Caldicellulosiruptor kronotskyensis 2002. Proteins placed by automatic annotation (unreviewed entries).

Sub-pathway: acetyl-CoA from acetate
Step 1 of 2: acetate kinase (EC 2.7.2.1). Genes: ackA (Calkro_1217, E4SBF5)
  acetate + ATP = acetyl phosphate + ADP [RHEA:11352]

Pathway: acetyl-CoA biosynthesis (metabolic intermediate biosynthesis) in Caldicellulosiruptor kronotskyensis 2002.
